Polyketide sugar unit biosynthesis - Porphyromonas endodontalis
KEGG pathway pend00523
Organism: Porphyromonas endodontalis (Prokaryotes > Bacteria > Bacteroidota > Porphyromonas)
The steps and any description are KEGG's general ones. This genome's genes are matched to them by orthology.
Class: Metabolism > Metabolism of terpenoids and polyketides

[dTDP-L-Rha biosynthesis, Glc-1P => dTDP-L-Rha (module M00793, complete in this genome)]
Step 1: D-Glucose 1-phosphate => dTDP-glucose. dTTP + D-Glucose 1-phosphate <=> Diphosphate + dTDP-glucose (R02328, EC 2.7.7.24). Catalysed by glucose-1-phosphate thymidylyltransferase: rfbA (LA319_00160).
Step 2: dTDP-glucose => dTDP-4-oxo-6-deoxy-D-glucose. dTDP-glucose <=> dTDP-4-oxo-6-deoxy-D-glucose + H2O (R06513, EC 4.2.1.46). Catalysed by dTDP-glucose 4,6-dehydratase: rfbB (LA319_00155).
Step 3: dTDP-4-oxo-6-deoxy-D-glucose <=> dTDP-4-dehydro-beta-L-rhamnose (R06514, EC 5.1.3.13). Catalysed by dTDP-4-dehydrorhamnose 3,5-epimerase: rfbC (LA319_07675).
Step 4: dTDP-4-dehydro-beta-L-rhamnose => dTDP-L-rhamnose. dTDP-L-rhamnose + NADP+ <=> dTDP-4-dehydro-beta-L-rhamnose + NADPH + H+ (R02777, EC 1.1.1.133). Catalysed by dTDP-4-dehydrorhamnose reductase: rfbD (LA319_01385).

[Modules complete in this genome]
- dTDP-L-Rha biosynthesis, Glc-1P => dTDP-L-Rha (M00793)
